(R,R)-butane-2,3-diol biosynthesis in Dellaglioa algida DSM 15638

Class: Polyol metabolism. Proteins placed by automatic annotation (unreviewed entries).

Sub-pathway: (R,R)-butane-2,3-diol from pyruvate
Step 2 of 3: acetolactate decarboxylase (EC 4.1.1.5). Genes: FC66_GL000533 (A0A0R1HGQ3)
  (2S)-2-acetolactate + H(+) = (R)-acetoin + CO2 [RHEA:21580]
